superpathway of chorismate metabolism in Photobacterium phosphoreum
Subsystem of Photobacterium_phosphoreum_MAG_03__testmultiplegenomes_RAST_fbamodel_SEED_model (TheMEMOLab/SalmonMicrobialGenomeAtlas_SMGA), a genome-scale metabolic model of Photobacterium phosphoreum. It holds 5 reactions and 5 genes.
The model file names no subsystems; reactions are grouped by the subsystem or pathway that their identifiers have in BiGG, VMH, KEGG or MetaCyc, so a group may be only a fragment of its pathway.

1. 1,4-dihydroxy-2-naphthoate octaprenyltransferase (rxn08333_c0), EC 2.5.1.74
   1-4-Dihydroxy-2-naphthoate + Farnesylfarnesylgeraniol -> CO2 + PPi + 2-Demethylmenaquinol 8  (cytosol_0)
   Genes: Photobacterium_phosphoreum_MAG_03__testmultiplegenomes.RAST.CDS.4842 or Photobacterium_phosphoreum_MAG_03__testmultiplegenomes.RAST.CDS.435

2. S-adenosylmethione:2-demthylmenaquinole methyltransferase (menaquinone 8) (rxn08130_c0), EC 2.1.1.163
   S-Adenosyl-L-methionine + 2-Demethylmenaquinol 8 <-> S-Adenosyl-homocysteine + H+ + Menaquinol 8  (cytosol_0)
   Genes: Photobacterium_phosphoreum_MAG_03__testmultiplegenomes.RAST.CDS.1222

3. 5 demethylubiquinone 8 methyltransferase (rxn08353_c0), EC 2.1.1.64
   S-Adenosyl-L-methionine + 2-Octaprenyl-3-methyl-5-hydroxy-6-methoxy-1,4-benzoquinol <-> S-Adenosyl-homocysteine + H+ + Ubiquinol-8  (cytosol_0)
   Genes: Photobacterium_phosphoreum_MAG_03__testmultiplegenomes.RAST.CDS.3543

4. 2-Octaprenyl-6-methoxy-benzoquinol methylase (rxn09039_c0), EC 2.1.1.201
   S-Adenosyl-L-methionine + 2-Octaprenyl-6-methoxy-1,4-benzoquinol <-> S-Adenosyl-homocysteine + H+ + 2-Octaprenyl3-methyl-6-methoxy- 1,4-benzoquinol  (cytosol_0)
   Genes: Photobacterium_phosphoreum_MAG_03__testmultiplegenomes.RAST.CDS.1222

5. GTP 7,8-8,9-dihydrolase (rxn00299_c0), EC 3.5.4.16
   H2O + GTP -> Formate + H+ + 7,8-Dihydroneopterin 3'-triphosphate  (cytosol_0)
   Genes: Photobacterium_phosphoreum_MAG_03__testmultiplegenomes.RAST.CDS.3833

Genes: Photobacterium_phosphoreum_MAG_03__testmultiplegenomes.RAST.CDS.4842, Photobacterium_phosphoreum_MAG_03__testmultiplegenomes.RAST.CDS.435, Photobacterium_phosphoreum_MAG_03__testmultiplegenomes.RAST.CDS.3543, Photobacterium_phosphoreum_MAG_03__testmultiplegenomes.RAST.CDS.3833, Photobacterium_phosphoreum_MAG_03__testmultiplegenomes.RAST.CDS.1222